L-phenylalanine degradation in Thalassospira xianhensis MCCC 1A02616

Class: Amino-acid degradation. Proteins placed by automatic annotation (unreviewed entries).

Sub-pathway: acetoacetate and fumarate from L-phenylalanine
Step 4 of 6: homogentisate 1,2-dioxygenase (EC 1.13.11.5). Genes: hmgA (TH5_16710, A0A367U9T5)
  homogentisate + O2 = 4-maleylacetoacetate + H(+) [RHEA:15449]
